Membrane Metabolism in Nocardia brasiliensis ATCC 700358 HUJEG 1
Subsystem of EMBL GEMs Nocardia brasiliensis ATCC 700358 HUJEG 1, a genome-scale metabolic model of Nocardia brasiliensis ATCC 700358 HUJEG 1. It holds 12 reactions and 8 genes.
The model file names no subsystems; reactions are grouped by the subsystem or pathway that their identifiers have in BiGG, VMH, KEGG or MetaCyc, so a group may be only a fragment of its pathway.

- 3 H+ + (S)-Methylmalonyl-CoA + 2 Nicotinamide adenine dinucleotide phosphate - reduced + Arachidic acid => CO2 + Coenzyme A + H2O + 2 Nicotinamide adenine dinucleotide phosphate + Methyl behenic acid in the cytosol. FASm220, encoded by WP_014984542.1.
- 3 H+ + (S)-Methylmalonyl-CoA + 2 Nicotinamide adenine dinucleotide phosphate - reduced + Methyl behenic acid => CO2 + Coenzyme A + H2O + 2 Nicotinamide adenine dinucleotide phosphate + Dimethyl lignoceric acid in the cytosol. FASm240, encoded by WP_014984542.1.
- 3 H+ + (S)-Methylmalonyl-CoA + 2 Nicotinamide adenine dinucleotide phosphate - reduced + Dimethyl lignoceric acid => CO2 + Coenzyme A + H2O + 2 Nicotinamide adenine dinucleotide phosphate + Tri-methyl hexacosanoate in the cytosol. FASm260, encoded by WP_014984542.1.
- 3 H+ + (S)-Methylmalonyl-CoA + 2 Nicotinamide adenine dinucleotide phosphate - reduced + Tri-methyl hexacosanoate => CO2 + Coenzyme A + H2O + 2 Nicotinamide adenine dinucleotide phosphate + Tetra-methyl octacosanoate in the cytosol. FASm280, encoded by WP_014984542.1.
- 2 H+ + 2 Tetra-methyl octacosanoate + Phthiocerol A => 2 H2O + Phthiocerol dimycocerosate A (Mtb) in the cytosol. PDIMAS, encoded by WP_014984619.1.
- Acyl carrier protein + Arachidyl coenzyme A <=> Coenzyme A + Eicosanoyl-ACP (n-C20:0) in the cytosol. ARACHTA, no gene assigned.
- 14 H+ + 2 Malonyl-CoA + 2 (S)-Methylmalonyl-CoA + 10 Nicotinamide adenine dinucleotide phosphate - reduced + Eicosanoyl-ACP (n-C20:0) => 2 CO2 + 4 Coenzyme A + 5 H2O + 10 Nicotinamide adenine dinucleotide phosphate + Phthiocerol precursor bound ACP in the cytosol. PREPTHS, encoded by WP_014984218.1 and WP_014984542.1 and WP_014984576.1 and WP_014984612.1 and WP_081594019.1.
- H2O + Phthiocerol precursor bound ACP => Acyl carrier protein + H+ + Phthiocerol precursor in the cytosol. PREPHACPH, encoded by WP_014984766.1.
- Acyl carrier protein + Phthiocerol precursor bound coenzyme A <=> Coenzyme A + Phthiocerol precursor bound ACP in the cytosol. PREPTTA, no gene assigned.
- ATP + Coenzyme A + Phthiocerol precursor => AMP + Diphosphate + Phthiocerol precursor bound coenzyme A in the cytosol. FACOALPREPH, encoded by WP_014984220.1.
- H+ + Phthiocerol precursor => CO2 + Phthiodolone in the cytosol. PHTHDLS, no gene assigned.
- S-Adenosyl-L-methionine + Nicotinamide adenine dinucleotide phosphate - reduced + Phthiodolone => S-Adenosyl-L-homocysteine + Nicotinamide adenine dinucleotide phosphate + Phthiocerol A in the cytosol. PHTHS, no gene assigned.